16p12.2 copy number variation syndrome (520kb)
Gallus gallus pathway, WikiPathways WP5510
This pathway was inferred from Homo sapiens pathway WP5510.gpml (WP5510_r139934) with a 91.0% conversion rate.
Classified as: disease pathway

Copy number variations in the region 16p12.2 (exact position on the chromosome: Chr16:21950135-22431889 (GRCh37), are rare, pathological mutations in the human genome. It is a risk variation for neuropsychiatric diseases like schizophrenia (Kirov et al. 2014, 10.1016/j.biopsych.2013.07.022)

Interactions (the order is not curated; it follows the arrows of the diagram):
1. VWA3A leads to Unknown interactions
2. PDZD9 leads to Unknown interactions
3. MOSMO inhibits [Hedgehog signaling] (PMID 29401421)
4. CDH18 stimulates UQCRC2 (CDH18 positively influences UQCRC2 protein expression in glioma cells; PMID 30078018)
5. UQCRC2 binds Mitochondrial complex III (CYTB:UQCRHL:UQCRC2:UQCRC1:2xUQCRFS1:CYC1:UQCRB:UQCRQ:UQCR10:UQCR11 complex) (PMID 28844695)
6. Mitochondrial complex III (CYTB:UQCRHL:UQCRC2:UQCRC1:2xUQCRFS1:CYC1:UQCRB:UQCRQ:UQCR10:UQCR11 complex) stimulates Schizophrenia Parkinson Alzheimer Huntington (PMID 1533953, 11278159, 7668820)
7. Mitochondrial complex III (CYTB:UQCRHL:UQCRC2:UQCRC1:2xUQCRFS1:CYC1:UQCRB:UQCRQ:UQCR10:UQCR11 complex) stimulates [Oxidative Phosphorylation] (PMID 28844695)
8. TRAP1 binds UQCRC2 (Under normal physiological conditions, modulates its basal activity, preventing overactivation. Keeps control over reactive oxygen species (ROS) generation. In stress conditions, the modulation of complex III by TRAP1 may support a shift in energy metabolism between oxidative phosphorylation and glycolysis; PMID 21979464)
9. C20H20ORF24 binds COX5A (PMID 31536960)
10. C20H20ORF24 binds UQCRC2 (PMID 31536960)
11. C20H20ORF24 binds COX7C (PMID 31536960)
12. C20H20ORF24 binds NDUFS3 (PMID 31536960)
13. C20H20ORF24 binds NDUFA4 (PMID 31536960)
14. C20H20ORF24 binds NDUFV1 (PMID 31536960)
15. C20H20ORF24 binds NDUFA9 (PMID 31536960)
16. C20H20ORF24 binds NDUFS8 (PMID 31536960)
17. ([Oxidative Phosphorylation], CYTB, UQCRHL, UQCRC2, UQCRC1, UQCRFS1, CYC1, UQCRB, UQCRQ, UQCR10, UQCR11, C20H20ORF24, NDUFS3, NDUFA4, NDUFV1, NDUFA9, NDUFS8, COX5A, COX7C) inhibits [Oxidative stress]
18. SDR42E2 leads to Unknown interactions
19. AMPK (PRKAB2:PRKAG2:PRKAG1:PRKAG3:PRKAB1:PRKAA1:PRKAA2 complex) inhibits mTORC1 (MTOR:RPTOR:MLST8 complex) (PMID 34532346)
20. mTORC1 (MTOR:RPTOR:MLST8 complex) stimulates RPS6KB1 (PMID 34532346)
21. Ca²⁺/CaM (Ca²⁺:CALM3:CALM1:CALM2 complex) stimulates EEF2K
22. EEF2K is converted to EEF2K {P} (inhibited by MAPK3 {P}, CDK1, MAPK12, MAPK13, MAPK11, RPS6KA1, MAPK14, RPS6KB1; stimulated by Ca²⁺/CaM (Ca²⁺:CALM3:CALM1:CALM2 complex), TRPM7, AMPK (PRKAB2:PRKAG2:PRKAG1:PRKAG3:PRKAB1:PRKAA1:PRKAA2 complex); PMID 18337751, 12171600, 11015200, 22329831, 21112387, 12194824, 34532346)
23. EEF2K {P} leads to EEF2K
24. MAP2K1 stimulates MAPK3 {P}
25. MAPK3 {P} stimulates RPS6KA1
26. MAP2K2 stimulates MAPK3 {P}
27. EEF2 {P} leads to EEF2
28. EEF2 is converted to EEF2 {P} (inhibited by EEF2K (itself stimulated by CDK2); PMID 12194824)
29. EEF2 leads to Translation Elongation (PMID 12194824)

Also drawn, without a connecting line: POLR3E; CDR2

Genes and proteins (50): CDK2, MAPK14, CDK1, MAP2K1, TRPM7, PRKAB2, POLR3E, UQCRC2, VWA3A, PRKAG2, PRKAG1, PRKAG3, EEF2, SDR42E2, TRAP1, RPS6KB1, MOSMO, CYTB, MTOR, CDR2, CDH18, PRKAB1, PRKAA1, PRKAA2, UQCRHL, UQCRC1, UQCRFS1, UQCRB, UQCRQ, UQCR10, UQCR11, C20H20ORF24, NDUFS3, NDUFA4, NDUFV1, NDUFA9, NDUFS8, COX5A, COX7C, RPTOR, MLST8, EEF2K, MAP2K2, MAPK3, RPS6KA1, MAPK11, MAPK12, MAPK13, CALM1, CALM2

Metabolites: Ca²⁺ (CHEBI:29108)

Linked pathways: Oxidative Phosphorylation; Hedgehog signaling; Oxidative stress
Diagram labels: 14 subunits; 45 subunits; Supercomplex (supramolecular structure) - respirasome; MEK 1/2; ERK; p38 MAPK
Notes on components:
- POLR3E: POLR3E is a component of the RNA polymerase that synthesizes small RNAs.
- UQCRC2: Ubiquinol-Cytochrome C Reductase Core Protein 2
- UQCRC2: UQCRC2 is a fundamental protein for the assembly of the mitochondrial respiratory chain complex.
- TRAP1: Tumor Necrosis Factor Type 1 Receptor-Associated Protein - member of the heat shock protein 90 (HSP90) family. Location: chr16:3,708,038-3,767,525
- MOSMO: MOSMO is a negative regulator of hedgehog signaling
- CDR2: CDR2 is an onco-neural antigen and has been associated with cerebellar ataxia.
- CDR2: cerebellar degeneration-related protein 2
- CDH18: CDH18 (cadherin 18) is specifically expressed in the central nervous system.
- UQCRFS1: Rieske protein
- C20H20ORF24: Involved in mitochondrial respirasome assembly and multi-pass transmembrane protein insertion into ER membrane
- EEF2K: EEF2K is a kinase involved in the regulation of protein synthesis elongation and has been recently associated with learning and memory, synaptic plasticity, and the short-term antidepressant action of ketamine. eef2k-knockout mice have been described to have defects in the reproductive system, and those carrying a homozygous-inactivating pathogenic variant leading to 0.5% residual activity showed learning memory deficits and altered brain activity.
- EEF2K: Calmodulin (CaM)-dependent eukaryotic elongation factor 2 kinase.
- EEF2K {P}: EEF2K is a kinase involved in the regulation of protein synthesis elongation and has been recently associated with learning and memory, synaptic plasticity, and the short-term antidepressant action of ketamine. eef2k-knockout mice have been described to have defects in the reproductive system, and those carrying a homozygous-inactivating pathogenic variant leading to 0.5% residual activity showed learning memory deficits and altered brain activity.
References:
- Maurer I et al. (2001) Evidence for a mitochondrial oxidative phosphorylation defect in brains from patients with schizophrenia. Schizophr Res. PMID 11278159
- Wallace DC (1992) Mitochondrial genetics: a paradigm for aging and degenerative diseases? Science. PMID 1533953
- Amoroso MR et al. (2012) TRAP1 and the proteasome regulatory particle TBP7/Rpt3 interact in the endoplasmic reticulum and control cellular ubiquitination of specific mitochondrial proteins. Cell Death Differ. PMID 21979464
- Smith EM et al. (2008) cdc2-cyclin B regulates eEF2 kinase activity in a cell cycle- and amino acid-dependent manner. EMBO J. PMID 18337751
- Knebel A et al. (2002) Stress-induced regulation of eukaryotic elongation factor 2 kinase by SB 203580-sensitive and -insensitive pathways. Biochem J. PMID 12171600
- Moutaoufik MT et al. (2019) Rewiring of the Human Mitochondrial Interactome during Neuronal Reprogramming Reveals Regulators of the Respirasome and Neurogenesis. iScience. PMID 31536960
- Ballard DJ et al. (2021) Insights Into the Pathologic Roles and Regulation of Eukaryotic Elongation Factor-2 Kinase. Front Mol Biosci. PMID 34532346
- Bai YH et al. (2018) A Novel Tumor-Suppressor, CDH18, Inhibits Glioma Cell Invasiveness Via UQCRC2 and Correlates with the Prognosis of Glioma Patients. Cell Physiol Biochem. PMID 30078018
- Guo R et al. (2017) Architecture of Human Mitochondrial Respiratory Megacomplex I(2)III(2)IV(2). Cell. PMID 28844695
- Tavares CD et al. (2012) Calcium/calmodulin stimulates the autophosphorylation of elongation factor 2 kinase on Thr-348 and Ser-500 to regulate its activity and calcium dependence. Biochemistry. PMID 22329831
- Horman S et al. (2002) Activation of AMP-activated protein kinase leads to the phosphorylation of elongation factor 2 and an inhibition of protein synthesis. Curr Biol. PMID 12194824
- Beal MF (1995) Aging, energy, and oxidative stress in neurodegenerative diseases. Ann Neurol. PMID 7668820
- Hizli AA et al. (2013) Phosphorylation of eukaryotic elongation factor 2 (eEF2) by cyclin A-cyclin-dependent kinase 2 regulates its inhibition by eEF2 kinase. Mol Cell Biol. PMID 23184662
- Pavur KS et al. (2000) Mapping the functional domains of elongation factor-2 kinase. Biochemistry. PMID 11015200
- Perraud AL et al. (2011) The channel-kinase TRPM7 regulates phosphorylation of the translational factor eEF2 via eEF2-k. Cell Signal. PMID 21112387
- . PMID 29401421